Pathway: Galactose metabolism - Pseudoxanthomonas koreensis
KEGG pathway pkq00052
Organism: Pseudoxanthomonas koreensis (Prokaryotes > Bacteria > other Gammaproteobacteria > Pseudoxanthomonas)
Projected from a reference pathway through KEGG orthologs, so not all of it need apply to this organism.
Only part of this genome's gene assignments is listed here.
Class: Metabolism > Carbohydrate metabolism

[Reactions]
- D-Galactose <=> alpha-D-Galactose (R10619, EC 5.1.3.3). Catalysed by aldose 1-epimerase: ACEJ41_12380.
- D-Galactonate => 2-Dehydro-3-deoxy-D-galactonate. D-Galactonate <=> 2-Dehydro-3-deoxy-D-galactonate + H2O (R03033, EC 4.2.1.6). Catalysed by galactonate dehydratase: dgoD (ACEJ41_03945).
- D-Tagatose 6-phosphate <=> D-Tagatose 1,6-bisphosphate. D-Tagatose 6-phosphate + ATP <=> D-Tagatose 1,6-bisphosphate + ADP (R03236, EC 2.7.1.11). Catalysed by ATP-dependent phosphofructokinase / diphosphate-dependent phosphofructokinase: ACEJ41_10840.
- Lactose => alpha-D-Glucose + D-Galactose. Lactose + H2O <=> alpha-D-Glucose + D-Galactose (R01678, EC 3.2.1.23). Catalysed by beta-galactosidase: galB (ACEJ41_12415).
- Galactan => D-Galactose. Galactan + H2O <=> D-Galactose + Galactan (R01105, EC 3.2.1.23). Catalysed by beta-galactosidase: galB.
- D-Glucose 1-phosphate <=> UDP-glucose. UTP + D-Glucose 1-phosphate <=> Diphosphate + UDP-glucose (R00289, EC 2.7.7.9). Catalysed by UTP--glucose-1-phosphate uridylyltransferase: galU (ACEJ41_06985).

[Modules complete in this genome]
- Galactonate degradation, De Ley-Doudoroff pathway, galactonate => glycerate-3P (M00552)
